Gut microbiome atlas model msp_0434: alpha-Linolenic acid metabolism
Organism: unclassified Ruminococcus (metagenomic species pangenome msp_0434)
3 reactions.
The model file names no subsystems; reactions are grouped by the subsystem or pathway that their identifiers have in BiGG, VMH, KEGG or MetaCyc, so a group may be only a fragment of its pathway.

1. rxn07679, EC 4.2.1.17, 4.2.1.74
   H2O + trans-2-Enoyl-OPC8-CoA → 3-Hydroxy-OPC8-CoA  (cytosol)

2. rxn07683, EC 4.2.1.17, 4.2.1.74
   H2O + trans-2-Enoyl-OPC6-CoA → 3-Hydroxy-OPC6-CoA  (cytosol)

3. rxn07687, EC 4.2.1.17, 4.2.1.74
   H2O + trans-2-Enoyl-OPC4-CoA → 3-Hydroxy-OPC4-CoA  (cytosol)